CDP-diacylglycerol degradation in Paraburkholderia sprentiae WSM5005

Class: Phospholipid metabolism. Proteins placed by automatic annotation (unreviewed entries).

Sub-pathway: phosphatidate from CDP-diacylglycerol
Step 1 of 1: CDP-diacylglycerol diphosphatase (EC 3.6.1.26). Genes: BJG93_25550 (A0A1I9YR64)
  a CDP-1,2-diacyl-sn-glycerol + H2O = a 1,2-diacyl-sn-glycero-3-phosphate + CMP + 2 H(+) [RHEA:15221]
